Peptidoglycan biosynthesis in Corynebacterium phoceense

Class: Cell wall biogenesis. Proteins placed by automatic annotation (unreviewed entries).

Member: D-alanine--D-alanine ligase (EC 6.3.2.4). Genes: ddl (EJK80_08390, A0A540R617)
  2 D-alanine + ATP = D-alanyl-D-alanine + ADP + phosphate + H(+) [RHEA:11224]
Member: UDP-N-acetylmuramate dehydrogenase (EC 1.3.1.98). Genes: murB (EJK80_01730, A0A540R9B6)
  UDP-N-acetyl-alpha-D-muramate + NADP(+) = UDP-N-acetyl-3-O-(1-carboxyvinyl)-alpha-D-glucosamine + NADPH + H(+) [RHEA:12248]
Member: glutamate racemase (EC 5.1.1.3). Genes: murI (EJK80_06470, A0A540R8D2)
  L-glutamate = D-glutamate [RHEA:12813]
Member: UDP-N-acetylmuramoyl-L-alanine--D-glutamate ligase (EC 6.3.2.9). Genes: murD (EJK80_00955, A0A540RAA5)
  UDP-N-acetyl-alpha-D-muramoyl-L-alanine + D-glutamate + ATP = UDP-N-acetyl-alpha-D-muramoyl-L-alanyl-D-glutamate + ADP + phosphate + H(+) [RHEA:16429]
Member: UDP-N-acetylglucosamine 1-carboxyvinyltransferase (EC 2.5.1.7). Genes: murA (EJK80_02715, A0A540R9S9)
  phosphoenolpyruvate + UDP-N-acetyl-alpha-D-glucosamine = UDP-N-acetyl-3-O-(1-carboxyvinyl)-alpha-D-glucosamine + phosphate [RHEA:18681]
Member: UDP-N-acetylmuramate--L-alanine ligase (EC 6.3.2.8). Genes: murC (EJK80_00940, A0A540RAI2)
  UDP-N-acetyl-alpha-D-muramate + L-alanine + ATP = UDP-N-acetyl-alpha-D-muramoyl-L-alanine + ADP + phosphate + H(+) [RHEA:23372]
Member: UDP-N-acetylmuramoyl-L-alanyl-D-glutamate--2,6-diaminopimelate ligase (EC 6.3.2.13). Genes: murE (EJK80_00970, A0A540RAD2)
  UDP-N-acetyl-alpha-D-muramoyl-L-alanyl-D-glutamate + meso-2,6-diaminopimelate + ATP = UDP-N-acetyl-alpha-D-muramoyl-L-alanyl-gamma-D-glutamyl-meso-2,6-diaminopimelate + ADP + phosphate + H(+) [RHEA:23676]
Member: peptidoglycan glycosyltransferase (EC 2.4.99.28). Genes: EJK80_00950 (A0A540RAL1)
  [GlcNAc-(1->4)-Mur2Ac(oyl-L-Ala-gamma-D-Glu-L-Lys-D-Ala-D-Ala)](n)-di-trans,octa-cis-undecaprenyl diphosphate + beta-D-GlcNAc-(1->4)-Mur2Ac(oyl-L-Ala-gamma-D-Glu-L-Lys-D-Ala-D-Ala)-di-trans,octa-cis-undecaprenyl diphosphate = [GlcNAc-(1->4)-Mur2Ac(oyl-L-Ala-gamma-D-Glu-L-Lys-D-Ala-D-Ala)](n+1)-di-trans,octa-cis-undecaprenyl diphosphate + di-trans,octa-cis-undecaprenyl diphosphate + H(+) [RHEA:23708]
Member: UDP-N-acetylmuramoyl-tripeptide--D-alanyl-D-alanine ligase (EC 6.3.2.10). Genes: murF (EJK80_00965, A0A540RAE1)
  D-alanyl-D-alanine + UDP-N-acetyl-alpha-D-muramoyl-L-alanyl-gamma-D-glutamyl-meso-2,6-diaminopimelate + ATP = UDP-N-acetyl-alpha-D-muramoyl-L-alanyl-gamma-D-glutamyl-meso-2,6-diaminopimeloyl-D-alanyl-D-alanine + ADP + phosphate + H(+) [RHEA:28374]
Member: phospho-N-acetylmuramoyl-pentapeptide-transferase (EC 2.7.8.13). Genes: mraY (EJK80_00960, A0A540RAA3)
  UDP-N-acetyl-alpha-D-muramoyl-L-alanyl-gamma-D-glutamyl-meso-2,6-diaminopimeloyl-D-alanyl-D-alanine + di-trans,octa-cis-undecaprenyl phosphate = di-trans,octa-cis-undecaprenyl diphospho-N-acetyl-alpha-D-muramoyl-L-alanyl-D-glutamyl-meso-2,6-diaminopimeloyl-D-alanyl-D-alanine + UMP [RHEA:28386]
Member: undecaprenyldiphospho-muramoylpentapeptide beta-N-acetylglucosaminyltransferase (EC 2.4.1.227). Genes: murG (EJK80_00945, A0A540RAA9)
  di-trans,octa-cis-undecaprenyl diphospho-N-acetyl-alpha-D-muramoyl-L-alanyl-D-glutamyl-meso-2,6-diaminopimeloyl-D-alanyl-D-alanine + UDP-N-acetyl-alpha-D-glucosamine = di-trans,octa-cis-undecaprenyl diphospho-[N-acetyl-alpha-D-glucosaminyl-(1->4)]-N-acetyl-alpha-D-muramoyl-L-alanyl-D-glutamyl-meso-2,6-diaminopimeloyl-D-alanyl-D-alanine + UDP + H(+) [RHEA:31227]
Member: lipid II isoglutaminyl synthase (glutamine-hydrolyzing) (EC 6.3.5.13); glutaminase (EC 3.5.1.2). Genes: gatD (EJK80_01350, A0A540R9K3)
  beta-D-GlcNAc-(1->4)-Mur2Ac(oyl-L-Ala-gamma-D-Glu-L-Lys-D-Ala-D-Ala)-di-trans,octa-cis-undecaprenyl diphosphate + L-glutamine + ATP + H2O = beta-D-GlcNAc-(1->4)-Mur2Ac(oyl-L-Ala-D-isoglutaminyl-L-Lys-D-Ala-D-Ala)-di-trans,octa-cis-undecaprenyl diphosphate + L-glutamate + ADP + phosphate + H(+) [RHEA:57928]
  L-glutamine + H2O = L-glutamate + NH4(+) [RHEA:15889]
Member: lipid II isoglutaminyl synthase (glutamine-hydrolyzing) (EC 6.3.5.13). Genes: murT (EJK80_01355, A0A540R954)
  beta-D-GlcNAc-(1->4)-Mur2Ac(oyl-L-Ala-gamma-D-Glu-L-Lys-D-Ala-D-Ala)-di-trans,octa-cis-undecaprenyl diphosphate + L-glutamine + ATP + H2O = beta-D-GlcNAc-(1->4)-Mur2Ac(oyl-L-Ala-D-isoglutaminyl-L-Lys-D-Ala-D-Ala)-di-trans,octa-cis-undecaprenyl diphosphate + L-glutamate + ADP + phosphate + H(+) [RHEA:57928]
  beta-D-GlcNAc-(1->4)-Mur2Ac(oyl-L-Ala-gamma-D-Glu-L-Lys-D-Ala-D-Ala)-di-trans,octa-cis-undecaprenyl diphosphate + ATP = beta-D-GlcNAc-(1->4)-Mur2Ac(oyl-L-Ala-gamma-D-O-P-Glu-L-Lys-D-Ala-D-Ala)-di-trans,octa-cis-undecaprenyl diphosphate + ADP [RHEA:59488]
  beta-D-GlcNAc-(1->4)-Mur2Ac(oyl-L-Ala-gamma-D-O-P-Glu-L-Lys-D-Ala-D-Ala)-di-trans,octa-cis-undecaprenyl diphosphate + NH4(+) = beta-D-GlcNAc-(1->4)-Mur2Ac(oyl-L-Ala-D-isoglutaminyl-L-Lys-D-Ala-D-Ala)-di-trans,octa-cis-undecaprenyl diphosphate + phosphate + H(+) [RHEA:57932]
Other members. Genes: EJK80_10680 (A0A540R4U9), EJK80_06325 (A0A540R7G1)
